Organism: Saccharum spontaneum
Source: MapMan bin assignment (PLAZA 5.0)

Genes assigned to this bin (3):
- Sspon.07G0000890-1A
- Sspon.07G0000890-2B
- Sspon.07G0000890-3D

MapMan bin: Protein homeostasis > ubiquitin-proteasome system > membrane-associated protein degradation > chloroplast-associated protein degradation (CHLORAD) > protein retrotranslocase (SP2)
Identifier: 19.2.4.3.2
Parent bin: Protein homeostasis > ubiquitin-proteasome system > membrane-associated protein degradation > chloroplast-associated protein degradation (CHLORAD)
